Organism: Ignavigranum ruoffiae. Proteins placed by automatic annotation (unreviewed entries).

Sub-pathway: 5-phospho-alpha-D-ribose 1-diphosphate from D-ribose 5-phosphate (route I)
Step 1 of 1: ribose-phosphate diphosphokinase (EC 2.7.6.1). Genes: prs (SAMN04488558_105158, A0A1H9DJ24)
  D-ribose 5-phosphate + ATP = 5-phospho-alpha-D-ribose 1-diphosphate + AMP + H(+) [RHEA:15609]

Not placed at a step:
Member: phosphopentomutase (EC 5.4.2.7). Genes: deoB (SAMN04488558_101278, A0A1H8ZLY7)
  2-deoxy-alpha-D-ribose 1-phosphate = 2-deoxy-D-ribose 5-phosphate [RHEA:27658]
  alpha-D-ribose 1-phosphate = D-ribose 5-phosphate [RHEA:18793]

Pathway: 5-phospho-alpha-D-ribose 1-diphosphate biosynthesis (metabolic intermediate biosynthesis) in Ignavigranum ruoffiae.
